Quinolate metabolism in Pongo abelii

Class: Secondary metabolite metabolism. Proteins placed by automatic annotation (unreviewed entries).

Member: aminocarboxymuconate-semialdehyde decarboxylase (EC 4.1.1.45). Genes: ENSPPYG00000012810.3 (H2P7F0)
  (2Z,4Z)-2-amino-3-carboxymuconate 6-semialdehyde + H(+) = 2-aminomuconate 6-semialdehyde + CO2 [RHEA:16557]
